Path2Models BMID000000140496: Phenylpropanoid biosynthesis
Organism: Ciona intestinalis
3 reactions and 2 genes.
The model assigns no subsystems; reactions are grouped by the KEGG pathway of their KEGG reaction, so a group may be only a fragment of its pathway. Arrows are two-way because the pipeline did not curate directions.

1. Donor:hydrogen-peroxide oxidoreductase (MNXR15520_i), EC 1.11.1.21, 1.11.1.7
   4-hydroxycinnamyl alcohol <=> p-hydroxyphenyl lignin  (intracellular)
   Genes: LOC100175292 or LOC100177610

2. Donor:hydrogen-peroxide oxidoreductase (MNXR15083_i), EC 1.11.1.21, 1.11.1.7
   coniferol <=> guaiacyl lignin  (intracellular)
   Genes: LOC100175292 or LOC100177610

3. Donor:hydrogen-peroxide oxidoreductase (MNXR35951_i), EC 1.11.1.21, 1.11.1.7
   sinapyl alcohol <=> syringal lignin  (intracellular)
   Genes: LOC100175292 or LOC100177610